Organism: Dyella dinghuensis. Proteins placed by automatic annotation (unreviewed entries).

Sub-pathway: sn-glycerol 3-phosphate from glycerol
Step 1 of 1: glycerol kinase (EC 2.7.1.30). Genes: glpK (EKH79_03020, A0A432LXE6)
  glycerol + ATP = sn-glycerol 3-phosphate + ADP + H(+) [RHEA:21644]

Pathway: glycerol degradation via glycerol kinase pathway (polyol metabolism) in Dyella dinghuensis.
